A KEGG organism pathway
Organism: Acidiferrobacter sp. SPIII_3 (Prokaryotes > Bacteria > other Gammaproteobacteria > Acidiferrobacter)
Genes are placed on KEGG's reference pathway by orthology. The organism may not use every step.

## Reaction sequence 1 (genes listed for only part of it)
1. Pyruvate => (R)-2-Methylmalate. Reaction R07399. No gene is listed for this step.
2. (R)-2-Methylmalate <=> 2-Methylmaleate. (R)-2-Methylmalate <=> 2-Methylmaleate + H2O (R03896, EC 4.2.1.35). Catalysed by 3-isopropylmalate/(R)-2-methylmalate dehydratase large subunit: leuC (C4901_08440); 3-isopropylmalate/(R)-2-methylmalate dehydratase small subunit: leuD (C4901_08445).
3. 2-Methylmaleate <=> D-erythro-3-Methylmalate. 2-Methylmaleate + H2O <=> D-erythro-3-Methylmalate (R03898, EC 4.2.1.35). Catalysed by 3-isopropylmalate/(R)-2-methylmalate dehydratase large subunit: leuC; 3-isopropylmalate/(R)-2-methylmalate dehydratase small subunit: leuD.
4. D-erythro-3-Methylmalate <=> 2-Oxobutanoate. 2-Oxobutanoate + CO2 + NADH + H+ <=> D-erythro-3-Methylmalate + NAD+ (R00994, EC 1.1.1.85). Catalysed by 3-isopropylmalate dehydrogenase: leuB (C4901_08450).

## Further reactions
  Pyruvate => (S)-2-Acetolactate. (S)-2-Acetolactate + CO2 <=> 2 Pyruvate (R00226, EC 2.2.1.6). Catalysed by acetolactate synthase I/II/III large subunit: ilvB (C4901_12415), ilvB (C4901_12725), C4901_16855; acetolactate synthase I/III small subunit: C4901_03580, C4901_12720.
  Itaconate <=> Itaconyl-CoA. ATP + Itaconate + CoA <=> ADP + Orthophosphate + Itaconyl-CoA (R02404, EC 6.2.1.5). Catalysed by succinyl-CoA synthetase alpha subunit: C4901_08345, C4901_08350; succinyl-CoA synthetase beta subunit: C4901_08340.

Name of this pathway: C5-Branched dibasic acid metabolism - Acidiferrobacter sp. SPIII_3
KEGG pathway acii00660
Class: Metabolism > Carbohydrate metabolism
